Glycerophospholipid metabolism in Leucobacter insecticola

Class: Membrane lipid metabolism. Proteins placed by automatic annotation (unreviewed entries).

Member: glycerol-3-phosphate dehydrogenase [NAD(P)(+)] (EC 1.1.1.94); glycerol-3-phosphate dehydrogenase (NAD(+)) (EC 1.1.1.8). Genes: gpsA (G7067_10285, A0A6G8FK24)
  sn-glycerol 3-phosphate + NAD(+) = dihydroxyacetone phosphate + NADH + H(+) [RHEA:11092]
  sn-glycerol 3-phosphate + NADP(+) = dihydroxyacetone phosphate + NADPH + H(+) [RHEA:11096]
